Organism: Homo sapiens
Evidence: text mining, prediction, high-throughput screens or automatic expansion of pathway diagrams; not curated as such by hand

Text-mined or predicted regulation:
Transcription factors without a cited paper, each regulates transcription of [this gene product]: CTCF, MAX [ENCODE-proximal]; NFYA, NFYB, ZHX2 [ReMap, DoRothEA confidence D]

Target: CHP1
Identifier: Q99653
Protein name: Calcineurin B homologous protein 1